Organism: Capsella grandiflora
Source: CgrandifloraCyc enzyme list, placed on PMN pathways by enzyme name (computationally predicted pathway/genome database)

Steps:
1. sucrose + H2O => β-D-fructofuranose + D-glucopyranose (EC 3.2.1.26, 3.2.1.48)
   no enzyme is linked to this step in the database
2. D-glucopyranose + ATP => D-glucopyranose 6-phosphate + ADP + H+ (EC 2.7.1.1, 2.7.1.2)
   enzyme: hexokinase, encoded by Cagra.9070s0003, Cagra.0860s0001, Cagra.0380s0076, Cagra.1843s0003, Cagra.0316s0063, Cagra.1225s0091, Cagra.0495s0066
   enzyme: glucokinase, encoded by Cagra.6066s0005
3. α-D-glucose 6-phosphate <=> β-D-fructofuranose 6-phosphate (EC 5.3.1.9)
   enzyme: glucose-6-phosphate isomerase, encoded by Cagra.2197s0045, Cagra.0503s0001
4. β-D-fructofuranose + ATP => H+ + β-D-fructofuranose 6-phosphate + ADP (EC 2.7.1.4)
   enzyme: fructokinase, encoded by Cagra.6952s0019, Cagra.2629s0004, Cagra.5954s0020, Cagra.0277s0026, Cagra.0537s0005, Cagra.0860s0001, Cagra.2252s0001, Cagra.1843s0003, Cagra.1671s0297, Cagra.1671s0232, Cagra.0316s0063, Cagra.8986s0006, Cagra.0495s0066, Cagra.6066s0005
   follows step 1

Genes (19): Cagra.9070s0003, Cagra.0860s0001, Cagra.0380s0076, Cagra.1843s0003, Cagra.0316s0063, Cagra.1225s0091, Cagra.0495s0066, Cagra.6066s0005, Cagra.2197s0045, Cagra.0503s0001, Cagra.6952s0019, Cagra.2629s0004, Cagra.5954s0020, Cagra.0277s0026, Cagra.0537s0005, Cagra.2252s0001, Cagra.1671s0297, Cagra.1671s0232, Cagra.8986s0006

Pathway name: sucrose degradation III (sucrose invertase)

Identifier: PWY-621
Synonyms: sucrose mobilization
Pathway class: Sucrose Degradation
Part of: superpathway of sucrose and starch metabolism I (non-photosynthetic tissue)
Evidence in the reference record: computational

Summary (from the reference record of this pathway):
In plants, sucrose is cleaved by either invertase or sucrose synthase. Invertase activity is found in the cytoplasm, vacuole, and apoplast, whereas sucrose cleavage by sucrose synthase is only found in the cytoplasm. Hexoses derived from sucrose degradation are used to meet the energy and substrate requirements for plant growth or are used in the synthesis of fructans, starch, and cellulose.
